Organism: Candidatus Phaeomarinibacter ectocarpi. Proteins placed by automatic annotation (unreviewed entries).

Member: 3-hydroxyacyl-CoA dehydrogenase (EC 1.1.1.35). Genes: BN1012_Phect830 (X5ME49), BN1012_Phect1961 (X5MFU4)
  a (3S)-3-hydroxyacyl-CoA + NAD(+) = a 3-oxoacyl-CoA + NADH + H(+) [RHEA:22432]
Other members. Genes: BN1012_Phect1158 (X5MCN7), BN1012_Phect2571 (X5MGV0)

Pathway: fatty acid beta-oxidation (lipid metabolism) in Candidatus Phaeomarinibacter ectocarpi.
